Acetyl-CoA biosynthesis in Roseateles saccharophilus

Class: Metabolic intermediate biosynthesis. Proteins placed by automatic annotation (unreviewed entries).

Sub-pathway: acetyl-CoA from acetate
Step 1 of 2: acetate kinase (EC 2.7.2.1). Genes: ackA (EV671_100510, A0A4R3VGJ1)
  acetate + ATP = acetyl phosphate + ADP [RHEA:11352]
